AGORA2 Bacteroides helcogenes P 36 108: NAD metabolism
Organism: Bacteroides helcogenes P 36 108
16 reactions and 13 genes.

reaction | equation | compartment | EC | gene rule | PMID
ASPO1: L-aspartate oxidase | L-aspartate + H2O + O2 => Hydrogen peroxide + Ammonium + Oxaloacetate | cytosol | 1.4.3.16 | BACHE_RS03670 | -
ASPO5: L-aspartate oxidase | L-aspartate + Fumarate => H+ + Iminoaspartate + Succinate | cytosol | 1.4.3.16 | - | -
QULNS: quinolinate synthase | Dihydroxyacetone phosphate + Iminoaspartate => 2 H2O + phosphate + quinolinate(2-) | cytosol | 4.1.99.- | BACHE_RS03560 | -
NNDPR: Nicotinate-Nucleotide Diphosphorylase (Carboxylating) | 2 H+ + 5-Phospho-alpha-D-ribose 1-diphosphate + quinolinate(2-) => CO2 + Nicotinate D-ribonucleotide + Diphosphate | cytosol | 2.4.2.19 | BACHE_RS09865 | -
NNATr: Nicotinate-Nucleotide Adenylyltransferase | ATP + H+ + Nicotinate D-ribonucleotide => Deamino-NAD+ + Diphosphate | cytosol | 2.7.7.1, 2.7.7.18 | BACHE_RS15850 | -
NADS1: NAD synthase (nh3) | ATP + Deamino-NAD+ + Ammonium => AMP + H+ + NAD+ + Diphosphate | cytosol | 6.3.1.5, 6.3.5.1 | BACHE_RS14195 | -
NADS2: NAD Synthase (Glutamine-Hydrolysing) | ATP + Deamino-NAD+ + L-glutamine + H2O => AMP + L-glutamate + H+ + NAD+ + Diphosphate | cytosol | 6.3.5.1 | BACHE_RS14195 | -
NNDMBRT: Nicotinate-nucleotide dimethylbenzimidazole phosphoribosyltransferase | 5,6-Dimethylbenzimidazole + Nicotinate D-ribonucleotide => N1-(5-Phospho-alpha-D-ribosyl)-5,6-dimethylbenzimidazole + H+ + Nicotinate | cytosol | 2.4.2.21 | BACHE_RS11195 | -
NAPRT: NAPRTase | H+ + Nicotinate + 5-Phospho-alpha-D-ribose 1-diphosphate => Nicotinate D-ribonucleotide + Diphosphate | cytosol | 2.4.2.11 | BACHE_RS11145 | -
NT5C: Nicotinate D-Ribonucleotide Phosphohydrolase | H2O + Nicotinate D-ribonucleotide => Nicotinate D-ribonucleoside + phosphate | cytosol | 3.1.3.-, 3.1.3.5 | BACHE_RS13625 or BACHE_RS01290 or BACHE_RS01285 | -
NICRNS: Nicotinate D-Ribonucleoside Kinase | ATP + Nicotinate D-ribonucleoside => ADP + H+ + Nicotinate D-ribonucleotide | cytosol | 2.7.1.173 | - | -
NP1_r: nucleotide phosphatase | H+ + Nicotinate + alpha-D-Ribose 1-phosphate <=> Nicotinate D-ribonucleoside + phosphate | cytosol | 2.4.2.1 | BACHE_RS15670 or BACHE_RS08250 | -
ASPO6: L-aspartate oxidase | L-aspartate + O2 => Hydrogen peroxide + H+ + Iminoaspartate | cytosol | 1.4.3.16 | BACHE_RS03670 | -
NADK: NAD Kinase | ATP + NAD+ => ADP + H+ + NADP+ | cytosol | 2.7.1.23 | BACHE_RS00460 | -
NADK2: NAD kinase (dTTP) | dTTP + NAD+ => dTDP + H+ + NADP+ | cytosol | 2.7.1.23 | BACHE_RS00460 | -
PNP: Purine-Nucleoside Phosphorylase | phosphate + N-Ribosylnicotinamide <=> H+ + Nicotinamide + alpha-D-Ribose 1-phosphate | cytosol | 2.4.2.-, 2.4.2.1 | BACHE_RS08250 or BACHE_RS15670 | -

Genes: BACHE_RS03670, BACHE_RS00460, BACHE_RS14195, BACHE_RS11145, BACHE_RS15850, BACHE_RS11195, BACHE_RS09865, BACHE_RS15670, BACHE_RS08250, BACHE_RS13625, BACHE_RS01290, BACHE_RS01285, BACHE_RS03560